MapMan bin: Protein biosynthesis > ribosome biogenesis > rRNA biosynthesis > ITS2 rRNA removal > rRNA processing factor (APUM24)
Species: Manihot esculenta
Database: MapMan bin assignment (MapMan store resource 540)
Identifier: 17.1.1.9.3
Parent bin: Protein biosynthesis > ribosome biogenesis > rRNA biosynthesis > ITS2 rRNA removal

Genes assigned to this bin (1):
- LOC110612411 (pumilio homolog 24)
